Pathway: Degradation of flavonoids - Candidatus Nanopusillus acidilobi
KEGG pathway naa00946
Organism: Candidatus Nanopusillus acidilobi (Prokaryotes > Archaea > Nanobdellota > Nanopusillus)
The steps and any description are KEGG's general ones. This genome's genes are matched to them by orthology.
Only part of this genome's gene assignments is listed here.
Class: Metabolism > Biosynthesis of other secondary metabolites

[Reactions]
* Daidzin => Daidzein. Daidzin + H2O <=> Daidzein + beta-D-Glucose (R13051, EC 3.2.1.21). Catalysed by beta-glucosidase: Nps_01800.
* Genistin => Genistein. Genistin + H2O <=> Genistein + beta-D-Glucose (R13052, EC 3.2.1.21). Catalysed by beta-glucosidase: Nps_01800.
* Isoquercitrin => Quercetin. Isoquercitrin + H2O <=> Quercetin + beta-D-Glucose (R13065, EC 3.2.1.21). Catalysed by beta-glucosidase: Nps_01800.
* Naringenin 7-O-beta-D-glucoside => Naringenin. Naringenin 7-O-beta-D-glucoside + H2O <=> Naringenin + beta-D-Glucose (R13081, EC 3.2.1.21). Catalysed by beta-glucosidase: Nps_01800.
